Organism: Oryza sativa ssp. japonica
Source: MapMan bin assignment (PLAZA 5.0)

Exon Junction complex (16):
MAGO2 LOC4324698 LOC4343967 EIF4A3A LOC4326389 LOC4332383 LOC4333834 LOC4344462 LOC4337757 LOC4337561 LOC4332324 LOC4334528 LOC4332988 LOC4325394 LOC4333273 LOC4339434

NMD Nonsense-Mediated Decay (11):
- LOC4339915 (uncharacterized LOC4339915)
- LOC4338603 (eukaryotic peptide chain release factor subunit 1-2)
- LOC4333840 (eukaryotic peptide chain release factor subunit 1-3)
- LOC4326511 (eukaryotic peptide chain release factor subunit 1-3)
- LOC4343292 (regulator of nonsense transcripts 1 homolog)
- LOC4335338 (uncharacterized LOC4335338)
- LOC4345227 (nonsense-mediated mRNA decay factor SMG7)
- LOC4329282 (uncharacterized LOC4329282)
- LOC4331200 (uncharacterized LOC4331200)
- LOC4335928 (regulator of nonsense transcripts UPF3)
- LOC4343757 (eukaryotic peptide chain release factor subunit 1-3)

NGD No-Go Decay (7):
- LOC4326095 (uncharacterized LOC4326095)
- LOC4327816 (E3 ubiquitin-protein ligase listerin)
- LOC4336732 (ankyrin repeat and zinc finger domain-containing protein 1)
- LOC4337409 (uncharacterized LOC4337409)
- LOC4347571 (uncharacterized LOC4347571)
- LOC4352539 (uncharacterized LOC4352539)
- LOC9269039 (protein PELOTA 1)

MapMan bin: Protein biosynthesis > mRNA quality control
Identifier: 17.3
Parent bin: Protein biosynthesis
Child terms with annotated genes: Protein biosynthesis > mRNA quality control > Exon Junction complex (EJC) (16); Protein biosynthesis > mRNA quality control > NMD Nonsense-Mediated Decay (11); Protein biosynthesis > mRNA quality control > NGD No-Go Decay (7)
